L-threonine biosynthesis in Lomentospora prolificans

Class: Amino-acid biosynthesis. Proteins placed by automatic annotation (unreviewed entries).

Sub-pathway: L-threonine from L-aspartate
Step 2 of 5: aspartate-semialdehyde dehydrogenase (EC 1.2.1.11). Genes: jhhlp_001415 (A0A2N3NI50)
  L-aspartate 4-semialdehyde + phosphate + NADP(+) = 4-phospho-L-aspartate + NADPH + H(+) [RHEA:24284]
Step 3 of 5: homoserine dehydrogenase (EC 1.1.1.3). Genes: jhhlp_000198 (A0A2N3NKC9)
  L-homoserine + NADP(+) = L-aspartate 4-semialdehyde + NADPH + H(+) [RHEA:15761]
Step 4 of 5: homoserine kinase (EC 2.7.1.39). Genes: jhhlp_006343 (A0A2N3N5M7)
  L-homoserine + ATP = O-phospho-L-homoserine + ADP + H(+) [RHEA:13985]
Step 5 of 5: threonine synthase (EC 4.2.3.1). Genes: jhhlp_001460 (A0A2N3NII0)
  O-phospho-L-homoserine + H2O = L-threonine + phosphate [RHEA:10840]
